Protein homeostasis > ubiquitin-proteasome system > 26S proteasome > 20S core particle > alpha-type components > component alpha type-2
Ananas comosus, MapMan bin assignment (PLAZA 5.0)

Identifier: 19.2.5.1.1.2
Parent bin: Protein homeostasis > ubiquitin-proteasome system > 26S proteasome > 20S core particle > alpha-type components

Genes assigned to this bin (1):
- Aco007685
